L-phenylalanine degradation in Alternaria arborescens

Class: Amino-acid degradation. Proteins placed by automatic annotation (unreviewed entries).

Sub-pathway: acetoacetate and fumarate from L-phenylalanine
Step 6 of 6: fumarylacetoacetase (EC 3.7.1.2). Genes: AA0113_g1296 (A0A4Q4SNJ2), AA0113_g8614 (A0A4V1X3E5)
  4-fumarylacetoacetate + H2O = acetoacetate + fumarate + H(+) [RHEA:10244]

Not placed at a step:
Other members. Genes: AA0113_g12150 (A0A4Q4PYS0), AA0113_g4924 (A0A4Q4SAC1), AA0113_g10144 (A0A4V1X187), AA0113_g1297 (A0A4V1X864)
